# Cell cycle organisation > mitosis and meiosis > sister chromatid separation > spindle assembly checkpoint machinery > mitotic checkpoint kinase (BUB1)

Organism: Triticum turgidum
Source: MapMan bin assignment (PLAZA 5.0)

Genes assigned to this bin (2):
- TRITD2Av1G094570
- TRITD2Bv1G095800

Identifier: 13.3.4.5.1
Parent bin: Cell cycle organisation > mitosis and meiosis > sister chromatid separation > spindle assembly checkpoint machinery
